Fatty acids biosynthesis in Buttiauxella 3AFRM03

Genome GCF_003675305.1 (Gammaproteobacteria); 15 of 15 orthologous groups present.

- AccA, Acetyl-CoA carboxylase alpha subunit (COG0825; EC 6.4.1.2): D8682_RS11045 (WP_064539758.1, 319 aa)
  hydrogencarbonate + acetyl-CoA + ATP = malonyl-CoA + ADP + phosphate + H(+)
- AccB, Biotin carboxyl carrier protein (COG0511): D8682_RS17760 (WP_064543031.1, 157 aa)
- AccC, Biotin carboxylase (COG0439; EC 6.3.4.14): D8682_RS17755 (WP_064543029.1, 448 aa)
  N(6)-biotinyl-L-lysyl-[protein] + hydrogencarbonate + ATP = N(6)-carboxybiotinyl-L-lysyl-[protein] + ADP + phosphate + H(+)
- AccD, Acetyl-CoA carboxylase beta subunit (COG0777; EC 6.4.1.2): D8682_RS22470 (WP_064544761.1, 306 aa)
  hydrogencarbonate + acetyl-CoA + ATP = malonyl-CoA + ADP + phosphate + H(+)
- FabD, Malonyl CoA-acyl carrier protein transacylase (COG0331; EC 2.3.1.39): D8682_RS06560 (WP_064547817.1, 309 aa)
  holo-[ACP] + malonyl-CoA = malonyl-[ACP] + CoA
- FabH, 3-oxoacyl-[acyl-carrier-protein] synthase III (COG0332; EC 2.3.1.41;EC 2.3.1.180): D8682_RS06565 (WP_064547819.1, 317 aa)
  a fatty acyl-[ACP] + malonyl-[ACP] + H(+) = a 3-oxoacyl-[ACP] + holo-[ACP] + CO2; malonyl-[ACP] + acetyl-CoA + H(+) = 3-oxobutanoyl-[ACP] + CO2 + CoA
- FabG, 3-oxoacyl-[acyl-carrier-protein] reductase (COG1028; EC 1.1.1.100): D8682_RS01695 (WP_121813336.1, 241 aa), D8682_RS02385 (WP_121813413.1, 254 aa), D8682_RS03275 (WP_064546535.1, 257 aa), D8682_RS03750 (WP_121813563.1, 253 aa), D8682_RS06555 (WP_064547814.1, 244 aa), D8682_RS06950 (WP_064547936.1, 243 aa), D8682_RS08120 (WP_121813993.1, 257 aa), D8682_RS09760 (WP_162303008.1, 250 aa), D8682_RS11675 (WP_121814307.1, 263 aa), D8682_RS15985 (WP_121814681.1, 252 aa), D8682_RS18990 (WP_064543424.1, 260 aa), D8682_RS19525 (WP_121814927.1, 247 aa), D8682_RS19925 (WP_064543736.1, 253 aa), D8682_RS20460 (WP_064543937.1, 259 aa), D8682_RS22165 (WP_121815146.1, 246 aa), D8682_RS25075 (WP_121815442.1, 253 aa)
  a (3R)-hydroxyacyl-[ACP] + NADP(+) = a 3-oxoacyl-[ACP] + NADPH + H(+)
- FabA, 3-hydroxymyristoyl/3-hydroxydecanoyl-[acyl carrier protein] dehydratase (COG0764; EC 4.2.1.59): D8682_RS06990 (WP_121813908.1, 116 aa), D8682_RS07410 (WP_034456318.1, 172 aa), D8682_RS11070 (WP_064539768.1, 151 aa)
  a (3R)-hydroxyacyl-[ACP] = a (2E)-enoyl-[ACP] + H2O
- FabI, Enoyl-[acyl-carrier-protein] reductase (COG0623; EC 1.3.1.9): D8682_RS03625 (WP_064546403.1, 263 aa)
  a 2,3-saturated acyl-[ACP] + NAD(+) = a (2E)-enoyl-[ACP] + NADH + H(+)
- FabB, 3-oxoacyl-[acyl-carrier-protein] synthase (COG0304; EC 2.3.1.41): D8682_RS06545 (WP_064547812.1, 413 aa), D8682_RS06945 (WP_121813901.1, 409 aa), D8682_RS06960 (WP_121813903.1, 390 aa), D8682_RS22390 (WP_064544726.1, 405 aa)
  a fatty acyl-[ACP] + malonyl-[ACP] + H(+) = a 3-oxoacyl-[ACP] + holo-[ACP] + CO2
- PaaJ, Acetyl-CoA acetyltransferase (COG0183; EC 2.3.1.9): D8682_RS01870 (WP_121813351.1, 400 aa), D8682_RS03060 (WP_121813505.1, 402 aa), D8682_RS14440 (WP_121814559.1, 387 aa), D8682_RS19910 (WP_064543728.1, 393 aa), D8682_RS22325 (WP_064544711.1, 436 aa)
  2 acetyl-CoA = acetoacetyl-CoA + CoA
- FadB, 3-hydroxyacyl-CoA dehydrogenase (COG1250; EC 1.1.1.35): D8682_RS03070 (WP_162303062.1, 494 aa), D8682_RS14435 (WP_121814558.1, 729 aa), D8682_RS22330 (WP_121815164.1, 707 aa)
  a (3S)-3-hydroxyacyl-CoA + NAD(+) = a 3-oxoacyl-CoA + NADH + H(+)
- CaiD, Enoyl-CoA hydratase/carnithine racemase (COG1024; EC 4.2.1.17;EC 4.2.1.149): D8682_RS03075 (WP_121813506.1, 261 aa), D8682_RS03080 (WP_121813507.1, 255 aa), D8682_RS03655 (WP_064546391.1, 289 aa), D8682_RS14435 (WP_121814558.1, 729 aa), D8682_RS22330 (WP_121815164.1, 707 aa)
  (1) a 4-saturated-(3S)-3-hydroxyacyl-CoA = a (3E)-enoyl-CoA + H2O. (2) a (3S)-3-hydroxyacyl-CoA = a (2E)-enoyl-CoA + H2O; (R)-carnitinyl-CoA = crotonobetainyl-CoA + H2O
- CaiA, Acyl-CoA dehydrogenase (COG1960; EC 1.3.99.-): D8682_RS10810 (WP_121814252.1, 814 aa), D8682_RS13235 (WP_121814466.1, 544 aa), D8682_RS22140 (WP_064544655.1, 375 aa)
- AcpP, Acyl carrier protein (COG0236): D8682_RS05180 (WP_064545870.1, 72 aa), D8682_RS06550 (WP_034456161.1, 78 aa), D8682_RS07005 (WP_064547960.1, 82 aa), D8682_RS07010 (WP_064547962.1, 90 aa)
